Pathway: Glycolysis / Gluconeogenesis - Schizosaccharomyces pombe (fission yeast)
KEGG pathway spo00010
Organism: Schizosaccharomyces pombe (fission yeast) (Eukaryotes > Fungi > Ascomycetes > Schizosaccharomycetes)
Projected from a reference pathway through KEGG orthologs, so not all of it need apply to this organism.
Class: Metabolism > Carbohydrate metabolism

Glycolysis is the process of converting glucose into pyruvate and generating small amounts of ATP (energy) and NADH (reducing power). It is a central pathway that produces important precursor metabolites: six-carbon compounds of glucose-6P and fructose-6P and three-carbon compounds of glycerone-P, glyceraldehyde-3P, glycerate-3P, phosphoenolpyruvate, and pyruvate. Acetyl-CoA, another important precursor metabolite, is produced by oxidative decarboxylation of pyruvate. When the enzyme genes of this pathway are examined in completely sequenced genomes, the reaction steps of three-carbon compounds from glycerone-P to pyruvate form a conserved core module, which is found in almost all organisms and which sometimes contains operon structures in bacterial genomes. Gluconeogenesis is a synthesis pathway of glucose from noncarbohydrate precursors. It is essentially a reversal of glycolysis with minor variations of alternative paths.

[Glycolysis (Embden-Meyerhof pathway), glucose => pyruvate (module M00001, complete in this genome)]
1) alpha-D-Glucose => alpha-D-Glucose 6-phosphate. ATP + alpha-D-Glucose <=> ADP + alpha-D-Glucose 6-phosphate (R01786, EC 2.7.1.1). Catalysed by hexokinase: hxk2 (2543607), hxk1 (2542634).
2) alpha-D-Glucose 6-phosphate <=> D-Fructose 6-phosphate (R13199, EC 5.3.1.9). Catalysed by glucose-6-phosphate isomerase: pgi1 (2539625).
3) D-Fructose 6-phosphate => D-Fructose 1,6-bisphosphate. ATP + D-Fructose 6-phosphate <=> ADP + D-Fructose 1,6-bisphosphate (R00756, EC 2.7.1.11). Catalysed by 6-phosphofructokinase 1: pfk1 (2539972).
4) D-Fructose 1,6-bisphosphate <=> Glycerone phosphate + D-Glyceraldehyde 3-phosphate (R01068, EC 4.1.2.13). Catalysed by fructose-bisphosphate aldolase, class II: fba1 (2540767).
5) Glycerone phosphate <=> D-Glyceraldehyde 3-phosphate. D-Glyceraldehyde 3-phosphate <=> Glycerone phosphate (R01015, EC 5.3.1.1). Catalysed by triosephosphate isomerase (TIM): tpi1 (2538729).
6) D-Glyceraldehyde 3-phosphate <=> 3-Phospho-D-glyceroyl phosphate. D-Glyceraldehyde 3-phosphate + Orthophosphate + NAD+ <=> 3-Phospho-D-glyceroyl phosphate + NADH + H+ (R01061, EC 1.2.1.12). Catalysed by glyceraldehyde 3-phosphate dehydrogenase (phosphorylating): gpd3 (2540975), tdh1 (2540547).
7) 3-Phospho-D-glyceroyl phosphate <=> 3-Phospho-D-glycerate. ATP + 3-Phospho-D-glycerate <=> ADP + 3-Phospho-D-glyceroyl phosphate (R01512, EC 2.7.2.3). Catalysed by phosphoglycerate kinase: pgk1 (2539764).
8) 3-Phospho-D-glycerate <=> 2-Phospho-D-glycerate. 2-Phospho-D-glycerate <=> 3-Phospho-D-glycerate (R01518, EC 5.4.2.11). Catalysed by 2,3-bisphosphoglycerate-dependent phosphoglycerate mutase: gpm1 (2542085).
9) 2-Phospho-D-glycerate <=> Phosphoenolpyruvate. 2-Phospho-D-glycerate <=> Phosphoenolpyruvate + H2O (R00658, EC 4.2.1.11). Catalysed by enolase 1/2/3: eno102 (3361181), eno101 (2539782).
10) Phosphoenolpyruvate => Pyruvate. ATP + Pyruvate <=> ADP + Phosphoenolpyruvate (R00200, EC 2.7.1.40). Catalysed by pyruvate kinase: pyk1 (2543557).

[Pyruvate oxidation, pyruvate => acetyl-CoA (module M00307, complete in this genome)]
1) Pyruvate + Thiamin diphosphate => 2-(alpha-Hydroxyethyl)thiamine diphosphate. Pyruvate + Thiamin diphosphate <=> 2-(alpha-Hydroxyethyl)thiamine diphosphate + CO2 (R00014, EC 1.2.4.1, 4.1.1.1). Catalysed by pyruvate dehydrogenase E1 component subunit alpha: pda1 (2541579); pyruvate dehydrogenase E1 component subunit beta: pdb1 (2540273); pyruvate decarboxylase: pdc102 (2542602), pdc201 (2543400), pdc101 (2541874), pdc202 (3361478).
2) 2-(alpha-Hydroxyethyl)thiamine diphosphate + Enzyme N6-(lipoyl)lysine <=> [Dihydrolipoyllysine-residue acetyltransferase] S-acetyldihydrolipoyllysine + Thiamin diphosphate (R03270, EC 1.2.4.1). Catalysed by pyruvate dehydrogenase E1 component subunit alpha: pda1; pyruvate dehydrogenase E1 component subunit beta: pdb1.
3) [Dihydrolipoyllysine-residue acetyltransferase] S-acetyldihydrolipoyllysine <=> Acetyl-CoA + Enzyme N6-(dihydrolipoyl)lysine. Acetyl-CoA + Enzyme N6-(dihydrolipoyl)lysine <=> CoA + [Dihydrolipoyllysine-residue acetyltransferase] S-acetyldihydrolipoyllysine (R02569, EC 2.3.1.12). Catalysed by pyruvate dehydrogenase E2 component (dihydrolipoyllysine-residue acetyltransferase): lat1 (2538797).
* Alternative to steps 1-3: Pyruvate => Acetyl-CoA. Pyruvate + CoA + NAD+ <=> Acetyl-CoA + CO2 + NADH + H+ (R00209, EC 1.2.1.104). Catalysed by pyruvate dehydrogenase E1 component subunit alpha: pda1; pyruvate dehydrogenase E1 component subunit beta: pdb1; dihydrolipoyl dehydrogenase: dld1 (2543269); pyruvate dehydrogenase E2 component (dihydrolipoyllysine-residue acetyltransferase): lat1.
4) Enzyme N6-(dihydrolipoyl)lysine <=> Enzyme N6-(lipoyl)lysine. Enzyme N6-(dihydrolipoyl)lysine + NAD+ <=> Enzyme N6-(lipoyl)lysine + NADH + H+ (R07618, EC 1.8.1.4). Catalysed by dihydrolipoyl dehydrogenase: dld1.

[Further reactions]
* D-Fructose 1,6-bisphosphate => D-Fructose 6-phosphate. D-Fructose 1,6-bisphosphate + H2O <=> D-Fructose 6-phosphate + Orthophosphate (R00762, EC 3.1.3.11). Catalysed by fructose-1,6-bisphosphatase I: fbp1 (2540031).
* alpha-D-Glucose <=> beta-D-Glucose (R01602, EC 5.1.3.3). Catalysed by aldose 1-epimerase: gal10 (2541411).
* beta-D-Glucose => beta-D-Glucose 6-phosphate. ATP + beta-D-Glucose <=> ADP + beta-D-Glucose 6-phosphate (R01600, EC 2.7.1.1). Catalysed by hexokinase: hxk2, hxk1.
* alpha-D-Glucose 6-phosphate <=> beta-D-Glucose 6-phosphate (R02739, EC 5.3.1.9). Catalysed by glucose-6-phosphate isomerase: pgi1.
* alpha-D-Glucose 6-phosphate <=> beta-D-Fructose 6-phosphate (R02740, EC 5.3.1.9). Catalysed by glucose-6-phosphate isomerase: pgi1.
* Acetate => Acetyl-CoA. ATP + Acetate + CoA <=> AMP + Diphosphate + Acetyl-CoA (R00235, EC 6.2.1.1). Catalysed by acetyl-CoA synthetase: acs1 (2539546).
* 2-(alpha-Hydroxyethyl)thiamine diphosphate => Acetaldehyde. Acetaldehyde + Thiamin diphosphate <=> 2-(alpha-Hydroxyethyl)thiamine diphosphate (R00755, EC 4.1.1.1). Catalysed by pyruvate decarboxylase: pdc102, pdc201, pdc101, pdc202.
* Acetaldehyde <=> Acetate. Acetaldehyde + NAD+ + H2O <=> Acetate + NADH + H+ (R00710, EC 1.2.1.3). Catalysed by aldehyde dehydrogenase (NAD+): atd2 (2543659), atd1 (2542976).
* (S)-Lactate <=> Pyruvate. (S)-Lactate + NAD+ <=> Pyruvate + NADH + H+ (R00703, EC 1.1.1.27). Catalysed by L-lactate dehydrogenase: SPOM_SPAC186.08C (2542569).
* Ethanol <=> Acetaldehyde. Ethanol + NADP+ <=> Acetaldehyde + NADPH + H+ (R00746, EC 1.1.1.2). Catalysed by alcohol dehydrogenase (NADP+): SPOM_SPAC26F1.07 (2542088).
* Ethanol <=> Acetaldehyde. Ethanol + NAD+ <=> Acetaldehyde + NADH + H+ (R00754, EC 1.1.1.1). Catalysed by S-(hydroxymethyl)glutathione dehydrogenase / alcohol dehydrogenase: fmd3 (2538802), fmd1 (2540073); alcohol dehydrogenase, propanol-preferring: adh1 (2538902); alcohol dehydrogenase: adh4 (2542714).
* D-Glucose 1-phosphate <=> alpha-D-Glucose 6-phosphate (R00959, EC 5.4.2.2). Catalysed by phosphoglucomutase: pgm1 (2540254), pgm2 (2538920).

[Compounds on the reference map, across all species]
Pyruvate; Acetyl-CoA; D-Glucose; Acetate; Oxaloacetate; Thiamin diphosphate; Phosphoenolpyruvate; Acetaldehyde; D-Fructose 6-phosphate; D-Glucose 1-phosphate; Glycerone phosphate; D-Glyceraldehyde 3-phosphate; (S)-Lactate; 3-Phospho-D-glycerate; beta-D-Glucose; 3-Phospho-D-glyceroyl phosphate; alpha-D-Glucose; D-Fructose 1,6-bisphosphate; Ethanol; 2-Phospho-D-glycerate; alpha-D-Glucose 6-phosphate; 2,3-Bisphospho-D-glycerate; beta-D-Glucose 6-phosphate; Salicin; 2-(alpha-Hydroxyethyl)thiamine diphosphate; Arbutin; Arbutin 6-phosphate; Salicin 6-phosphate; Enzyme N6-(lipoyl)lysine; Enzyme N6-(dihydrolipoyl)lysine; [Dihydrolipoyllysine-residue acetyltransferase] S-acetyldihydrolipoyllysine

[Modules complete in this genome]
* Glycolysis, core module involving three-carbon compounds (M00002)
* Glycolysis (Embden-Meyerhof pathway), glucose => pyruvate (M00001)
* Pyruvate oxidation, pyruvate => acetyl-CoA (M00307)

[Related pathways]
* Citrate cycle (TCA cycle); Pentose phosphate pathway; Starch and sucrose metabolism; Pyruvate metabolism; Propanoate metabolism; Carbon fixation by Calvin cycle

[References]
* Nishizuka Y (ed). [Metabolic Maps] (In Japanese) Tokyo Kagaku Dojin (1980)
* Nishizuka Y et al. [Cellular Functions and Metabolic Maps] (In Japanese) Tokyo Kagaku Dojin (1997)
* Michal G. Biochemical Pathways Wiley (1999)
